Organism: Vibrio comitans NBRC 102076. Proteins placed by automatic annotation (unreviewed entries).

Member: D-glycero-beta-D-manno-heptose-7-phosphate kinase (EC 2.7.1.167); D-glycero-beta-D-manno-heptose 1-phosphate adenylyltransferase (EC 2.7.7.70). Genes: hldE (VCO01S_15470, A0A4Y3INE2)
  D-glycero-beta-D-manno-heptose 7-phosphate + ATP = D-glycero-beta-D-manno-heptose 1,7-bisphosphate + ADP + H(+) [RHEA:27473]
  D-glycero-beta-D-manno-heptose 1-phosphate + ATP + H(+) = ADP-D-glycero-beta-D-manno-heptose + diphosphate [RHEA:27465]
Member: lipid IVA 3-deoxy-D-manno-octulosonic acid transferase (EC 2.4.99.12). Genes: waaA (VCO01S_25790, A0A4Y3IPU1)
  lipid IVA (E. coli) + CMP-3-deoxy-beta-D-manno-octulosonate = alpha-Kdo-(2->6)-lipid IVA (E. coli) + CMP + H(+) [RHEA:28066]
Member: 3-deoxy-D-manno-octulosonic acid kinase (EC 2.7.1.166). Genes: kdkA (VCO01S_25780, A0A4Y3IQN2)
  an alpha-Kdo-(2->6)-lipid IVA + ATP = a 4-O-phospho-alpha-Kdo-(2->6)-lipid IVA + ADP + H(+) [RHEA:74271]

Pathway: LPS core biosynthesis (bacterial outer membrane biogenesis) in Vibrio comitans NBRC 102076.
